# Longevity regulating pathway - multiple species - Phycodurus eques (leafy seadragon)
KEGG pathway pee04213
Organism: Phycodurus eques (leafy seadragon) (Eukaryotes > Animals > Fishes > other Teleostei)
The steps and any description are KEGG's general ones. This genome's genes are matched to them by orthology.
Class: Organismal Systems > Aging

## Interactions and regulation (reference wiring, genes placed by orthology)
- Key: -> activation, -| inhibition, => induced expression, =| repressed expression, --- binding, -+- dissociation, ..> indirect effect, -/- lost interaction, ... state change.
- 133407894 [INS]/133416067 [INS]/133416094 [INS] -> insrb/insra
- insrb/insra -> irs4b group (irs4b, irs2b, si:ch73-335l21.1, si:ch211-284e13.4)
- irs4b group -> pik3cd group (pik3cd, pik3cb, pik3r2, pik3r1, zgc:158659, 133405962 [PIK3CA_B_D], 133411165 [PIK3CA_B_D], 133400156 [PIK3R1_2_3], 133406435 [PIK3R1_2_3], 133411281 [PIK3R1_2_3])
- pik3cd group -> Phosphatidylinositol-3,4,5-trisphosphate
- Phosphatidylinositol-3,4,5-trisphosphate -> akt3b group (akt3b, akt2, akt3a, akt1)
- akt3b group -> adcy1a group (adcy1a, adcy2b, adcy2a, adcy3a, adcy5, adcy7, adcy8, adcy9a, 133411174 [ADCY1], 133417375 [ADCY3], 133409526 [ADCY6], 133412062 [ADCY6], si:dkey-206f10.1, 133414441 [ADCY9])
- akt3b group -| foxo1a group (foxo1a, foxo3a, foxo3b, 133416418 [FOXO1]) (phosphorylation)
- akt3b group -> mtor/rptor/akt1s1 (phosphorylation)
- akt3b group -> prkaa2 group (prkaa2, prkaa1, prkab1b, prkab2, prkab1a, prkag1, prkag3b, prkag2b) (indirect effect)
- adcy1a group -> 3',5'-Cyclic AMP
- 3',5'-Cyclic AMP -> prkacab group (prkacab, prkacba, prkacbb, prkacaa)
- prkacab group -| foxo1a group (phosphorylation)
- foxo1a group => sod2; cat; atg5
- prkaa2 group -| mtor/rptor/akt1s1
- mtor/rptor/akt1s1 -> rps6kb1b/rps6kb1a/133404013 [RPS6KB] (phosphorylation)
- igf1/igf3 -> igf1rb/igf1ra
- igf1rb/igf1ra -> kras/133403096 [HRAS]/zgc:55558
- kras/133403096 [HRAS]/zgc:55558 -> pik3cd group
- igf1 group (igf1, igf3, 133407894 [INS], 133416067 [INS], 133416094 [INS]) -> igf1rb/igf1ra
- igf1rb/igf1ra -> si:ch73-335l21.1/si:ch211-284e13.4; pik3cd group
- si:ch73-335l21.1/si:ch211-284e13.4 -> pik3cd group
- akt3b group -| foxo3a/foxo3b (phosphorylation)
- akt3b group -> mtor/rptor (phosphorylation)
- foxo3a/foxo3b => sod2/sod1; hsc70 group (hsc70, hspa8b, hspa8, hspb6, 133407388 [HSPA1_6_8], 133416713 [HSPA1_6_8], 133416120 [CRYAB])
- mtor/rptor -> rps6kb1b/rps6kb1a/133404013 [RPS6KB] (phosphorylation)
- mtor/rptor -| eif4ebp2
- eif4ebp2 => sod2/sod1; hsc70 group
- sirt1 -> foxo1a group
- prkaa2 group -| mtor/rptor
- 133396080 [HDAC1_2]/133413235 [HDAC1_2] -| sirt1 (indirect effect)
- insrb/insra -> si:ch73-335l21.1/si:ch211-284e13.4; pik3cb group (pik3cd, pik3cb, zgc:158659, 133405962 [PIK3CA_B_D], 133411165 [PIK3CA_B_D])
- si:ch73-335l21.1/si:ch211-284e13.4 -> pik3cb group
- pik3cb group -> Phosphatidylinositol-3,4,5-trisphosphate
- rps6kb1b/rps6kb1a/133404013 [RPS6KB] -| foxa2
- foxa2 => sod2; cat
- foxo3a/foxo3b => sod2; cat
- sirt1 -> foxo3a/foxo3b

## Genes
- zgc:158659 (133397873): phosphatidylinositol 4,5-bisphosphate 3-kinase catalytic subunit alpha isoform isoform X1 [K00922; EC 2.7.1.153]
- pik3cd (133404795): phosphatidylinositol 4,5-bisphosphate 3-kinase catalytic subunit delta isoform isoform X1 [K00922; EC 2.7.1.153]
- pik3cb (133404801): phosphatidylinositol 4,5-bisphosphate 3-kinase catalytic subunit beta isoform isoform X1 [K00922; EC 2.7.1.153]
- 133405962: phosphatidylinositol 4,5-bisphosphate 3-kinase catalytic subunit alpha isoform-like isoform X1 [K00922; EC 2.7.1.153]
- 133411165: phosphatidylinositol 4,5-bisphosphate 3-kinase catalytic subunit alpha isoform isoform X1 [K00922; EC 2.7.1.153]
- 133400156: phosphatidylinositol 3-kinase regulatory subunit alpha-like [K02649]
- 133406435: phosphatidylinositol 3-kinase regulatory subunit gamma-like isoform X1 [K02649]
- 133411281: phosphatidylinositol 3-kinase regulatory subunit gamma-like isoform X1 [K02649]
- pik3r2 (133411283): phosphatidylinositol 3-kinase regulatory subunit beta isoform X1 [K02649]
- pik3r1 (133413324): phosphatidylinositol 3-kinase regulatory subunit alpha isoform X1 [K02649]
- 133403096: GTPase HRas [K02833]
- hsc70 (133401742): heat shock cognate 71 kDa protein [K03283]
- hspa8b (133405022): LOW QUALITY PROTEIN: heat shock protein family A (Hsp70) member 8b [K03283]
- 133407388: heat shock 70 kDa protein 1-like [K03283]
- hspa8 (133416449): LOW QUALITY PROTEIN: heat shock cognate 71 kDa protein [K03283]
- 133416713: heat shock 70 kDa protein 1 [K03283]
- clpb (133405500): mitochondrial disaggregase [K03695]
- cat (133403220): catalase [K03781; EC 1.11.1.6]
- prkacab (133404060): cAMP-dependent protein kinase catalytic subunit alpha [K04345; EC 2.7.11.11]
- prkacba (133405975): protein kinase, cAMP-dependent, catalytic, beta a isoform X1 [K04345; EC 2.7.11.11]
- prkacbb (133411404): protein kinase, cAMP-dependent, catalytic, beta b isoform X1 [K04345; EC 2.7.11.11]
- prkacaa (133414665): protein kinase, cAMP-dependent, catalytic, alpha, genome duplicate a isoform X1 [K04345; EC 2.7.11.11]
- akt3b (133404039): RAC-gamma serine/threonine-protein kinase [K04456; EC 2.7.11.1]
- akt2 (133404960): RAC-beta serine/threonine-protein kinase isoform X1 [K04456; EC 2.7.11.1]
- akt3a (133409516): RAC-gamma serine/threonine-protein kinase isoform X1 [K04456; EC 2.7.11.1]
- akt1 (133412376): RAC-alpha serine/threonine-protein kinase [K04456; EC 2.7.11.1]
- 133407894: LOW QUALITY PROTEIN: insulin-like [K04526]
- 133416067: LOW QUALITY PROTEIN: insulin-like [K04526]
- 133416094: insulin-like [K04526]
- insrb (133406145): insulin receptor b [K04527; EC 2.7.10.1]
- insra (133411346): insulin receptor a [K04527; EC 2.7.10.1]
- sod2 (133417386): superoxide dismutase [Mn], mitochondrial [K04564; EC 1.15.1.1]
- sod1 (133416217): superoxide dismutase [Cu-Zn] [K04565; EC 1.15.1.1]
- 133404013: ribosomal protein S6 kinase beta-2-like isoform X1 [K04688; EC 2.7.11.1]
- rps6kb1b (133405275): ribosomal protein S6 kinase beta-1 isoform X1 [K04688; EC 2.7.11.1]
- rps6kb1a (133416429): ribosomal protein S6 kinase beta-1 isoform X1 [K04688; EC 2.7.11.1]
- igf1rb (133398212): insulin-like growth factor 1b receptor [K05087; EC 2.7.10.1]
- igf1ra (133403348): insulin-like growth factor 1a receptor [K05087; EC 2.7.10.1]
- igf1 (133397194): insulin-like growth factor I [K05459]
- igf3 (133415074): insulin-like growth factor 3 [K05459]
- 133396080: probable histone deacetylase 1-B isoform X1 [K06067; EC 3.5.1.98]
- 133413235: histone deacetylase 1 isoform X1 [K06067; EC 3.5.1.98]
- irs4b (133398010): LOW QUALITY PROTEIN: insulin receptor substrate 2-B [K07187]
- irs2b (133410424): insulin receptor substrate 2 [K07187]
- prkaa2 (133406008): LOW QUALITY PROTEIN: 5'-AMP-activated protein kinase catalytic subunit alpha-2 [K07198; EC 2.7.11.31]
- prkaa1 (133413496): 5'-AMP-activated protein kinase catalytic subunit alpha-1 [K07198; EC 2.7.11.31]
- prkab1b (133399500): 5'-AMP-activated protein kinase, regulatory beta subunit [K07199]
- prkab2 (133412024): 5'-AMP-activated protein kinase, regulatory beta subunit [K07199]
- prkab1a (133414052): 5'-AMP-activated protein kinase, regulatory beta subunit [K07199]
- prkag1 (133409147): 5'-AMP-activated protein kinase, regulatory gamma subunit [K07200]
- prkag3b (133410430): 5'-AMP-activated protein kinase, regulatory gamma subunit [K07200]
- prkag2b (133411314): 5'-AMP-activated protein kinase, regulatory gamma subunit [K07200]
- foxo1a (133404691): forkhead box protein O1-A [K07201]
- 133416418: LOW QUALITY PROTEIN: forkhead box protein O1-A-like [K07201]
- mtor (133399868): serine/threonine-protein kinase mTOR [K07203; EC 2.7.11.1]
- rptor (133404352): regulatory-associated protein of mTOR isoform X1 [K07204]
- kras (133403059): GTPase KRas isoform X1 [K07827]
- zgc:55558 (133414337): GTPase KRas isoform X1 [K07827]
- foxa2 (133412823): forkhead box protein A2 [K08035]
- adcy1a (133406201): LOW QUALITY PROTEIN: adenylate cyclase type 1 [K08041; EC 4.6.1.1]
- 133411174: adenylate cyclase type 1-like isoform X1 [K08041; EC 4.6.1.1]
- adcy2b (133395411): adenylate cyclase type 2b isoform X1 [K08042; EC 4.6.1.1]
- adcy2a (133401813): adenylate cyclase type 2 isoform X1 [K08042; EC 4.6.1.1]
- adcy3a (133401105): LOW QUALITY PROTEIN: adenylate cyclase type 3 [K08043; EC 4.6.1.1]
- 133417375: adenylate cyclase type 3-like [K08043; EC 4.6.1.1]
- adcy5 (133410263): adenylate cyclase type 5 [K08045; EC 4.6.1.1]
- 133409526: LOW QUALITY PROTEIN: adenylate cyclase type 6-like [K08046; EC 4.6.1.1]
- 133412062: adenylate cyclase type 6-like isoform X1 [K08046; EC 4.6.1.1]
- adcy7 (133397769): adenylate cyclase type 7 isoform X1 [K08047; EC 4.6.1.1]
- adcy8 (133411300): adenylate cyclase type 8 isoform X1 [K08048; EC 4.6.1.1]
- si:dkey-206f10.1 (133417224): adenylate cyclase type 8 [K08048; EC 4.6.1.1]
- adcy9a (133403587): adenylate cyclase type 9 isoform X1 [K08049; EC 4.6.1.1]
- 133414441: adenylate cyclase type 9-like isoform X1 [K08049; EC 4.6.1.1]
- atg5 (133402123): autophagy protein 5 [K08339]
- foxo3a (133413093): forkhead box protein O3a [K09408]
- foxo3b (133416808): forkhead box protein O3B [K09408]
- hspb6 (133402192): heat shock protein beta-6 [K09542]
- 133416120: alpha-crystallin B chain-like [K09542]
- sirt1 (133410209): NAD-dependent protein deacetylase sirtuin-1 [K11411; EC 2.3.1.286]
- si:ch73-335l21.1 (133398112): insulin receptor substrate 1-B [K16172]
- si:ch211-284e13.4 (133416420): LOW QUALITY PROTEIN: insulin receptor substrate 1-B [K16172]
- akt1s1 (133415320): uncharacterized protein akt1s1 isoform X1 [K16184]
- eif4ebp2 (133410013): eukaryotic translation initiation factor 4E binding protein 2 [K18644]
